Protein lipoylation via exogenous pathway in Eptatretus burgeri

Class: Protein modification. Proteins placed by automatic annotation (unreviewed entries).

Other members. Genes: ENSEBUG00000016210.1 (A0A8C4RBI5)
